7,8-dihydroneopterin triphosphate biosynthesis in Scaptodrosophila lebanonensis

Class: Cofactor biosynthesis. Proteins placed by automatic annotation (unreviewed entries).

Sub-pathway: 7,8-dihydroneopterin triphosphate from GTP
Step 1 of 1: GTP cyclohydrolase I (EC 3.5.4.16). Genes: LOC115624631 (A0A6J2TGW6)
  GTP + H2O = 7,8-dihydroneopterin 3'-triphosphate + formate + H(+) [RHEA:17473]
